Phosphatidylglycerol biosynthesis in Liquorilactobacillus ghanensis DSM 18630

Class: Phospholipid metabolism. Proteins placed by automatic annotation (unreviewed entries).

Sub-pathway: phosphatidylglycerol from CDP-diacylglycerol
Step 1 of 2: CDP-diacylglycerol--glycerol-3-phosphate 1-phosphatidyltransferase (EC 2.7.8.5). Genes: FC89_GL000643 (A0A0R1VLD4)
  a CDP-1,2-diacyl-sn-glycerol + sn-glycerol 3-phosphate = a 1,2-diacyl-sn-glycero-3-phospho-(1'-sn-glycero-3'-phosphate) + CMP + H(+) [RHEA:12593]
